ECM1
Organism: Ovis aries

Receptors in cell-cell communication lists:
1. ITGB4: listed by ConnectomeDB2025; inferred from the human pair; PMID 29059156